Propanoate degradation in Acinetobacter colistiniresistens

Class: Organic acid metabolism. Proteins placed by automatic annotation (unreviewed entries).

Member: aconitate hydratase (EC 4.2.1.3); 2-methylisocitrate dehydratase (EC 4.2.1.99). Genes: F889_02556 (N9R420)
  citrate = D-threo-isocitrate [RHEA:10336]
  (2S,3R)-3-hydroxybutane-1,2,3-tricarboxylate = 2-methyl-cis-aconitate + H2O [RHEA:17941]
Member: methylisocitrate lyase (EC 4.1.3.30). Genes: prpB (F889_03636, N9QZG6)
  (2S,3R)-3-hydroxybutane-1,2,3-tricarboxylate = pyruvate + succinate [RHEA:16809]
